AGORA2 Parabacteroides distasonis ERR1022462: Fructose and mannose metabolism
Organism: Parabacteroides distasonis ERR1022462
14 reactions and 21 genes.
Reactions are grouped by the subsystem they have in other AGORA2 strains.

- D-Fructose 1-phosphate <=> Dihydroxyacetone phosphate + D-Glyceraldehyde in the cytoplasm. D-Fructose 1-Phosphate D-Glyceraldehyde-3-Phosphate-Lyase (EC 4.1.2.13), encoded by ERR1022462.contigs.RAST.CDS.2315 or ERR1022462.contigs.RAST.CDS.3373.
- L-Rhamnulose 1-phosphate <=> Dihydroxyacetone phosphate + (S)-lactaldehyde in the cytoplasm. Rhamnulose-1-phosphate aldolase (EC 4.1.2.19), encoded by ERR1022462.contigs.RAST.CDS.4236.
- ATP + D-Mannose => ADP + H+ + D-Mannose 6-phosphate in the cytoplasm. Hexokinase (D-Mannose:ATP) (EC 2.7.1.1, 2.7.1.7), no gene assigned.
- D-Mannose 6-phosphate <=> D-Fructose 6-phosphate in the cytoplasm. Mannose-6-Phosphate Isomerase (EC 5.3.1.8), encoded by ERR1022462.contigs.RAST.CDS.2762 or ERR1022462.contigs.RAST.CDS.1048.
- D-Mannose 1-phosphate <=> D-Mannose 6-phosphate in the cytoplasm. Phosphomannomutase (EC 5.4.2.8), encoded by ERR1022462.contigs.RAST.CDS.1119.
- GDP + H+ + D-Mannose 1-phosphate => GDP-alpha-D-mannose(2-) + phosphate in the cytoplasm. Mannose-1-Phosphate Guanylyltransferase (GDP) (EC 2.7.7.22), encoded by ERR1022462.contigs.RAST.CDS.3511.
- GDP-alpha-D-mannose(2-) => GDP-4-dehydro-6-deoxy-alpha-D-mannose(2-) + H2O in the cytoplasm. GDP-D-Mannose Dehydratase (EC 4.2.1.47), encoded by ERR1022462.contigs.RAST.CDS.117 or ERR1022462.contigs.RAST.CDS.1371.
- GDP-4-dehydro-6-deoxy-alpha-D-mannose(2-) + H+ + NADPH => GDP-L-fucose(2-) + NADP+ in the cytoplasm. GDP-L-Fucose Synthase (EC 1.1.1.271), encoded by ERR1022462.contigs.RAST.CDS.118 or ERR1022462.contigs.RAST.CDS.1370.
- H2O + mannotriose (beta-1,4) <=> D-Galactose + Melibiose in the cytoplasm. Alpha-galactosidase (EC 3.2.1.22), encoded by ERR1022462.contigs.RAST.CDS.551 or ERR1022462.contigs.RAST.CDS.899.
- L-Rhamnose <=> L-Rhamnulose in the cytoplasm. L-rhamnose isomerase (EC 5.3.1.14), encoded by ERR1022462.contigs.RAST.CDS.4238.
- ATP + L-Rhamnulose => ADP + H+ + L-Rhamnulose 1-phosphate in the cytoplasm. rhamnulokinase (EC 2.7.1.5), encoded by ERR1022462.contigs.RAST.CDS.4239.
- NAD+ + D-glucitol => D-Fructose + H+ + NADH in the cytoplasm. D-Sorbitol Dehydrogenase (D-Fructose Producing) (EC 1.1.1.14, 1.1.1.15), encoded by ERR1022462.contigs.RAST.CDS.380.
- ATP + D-Fructose => ADP + D-Fructose 6-phosphate + H+ in the cytoplasm. Hexokinase (D-Fructose:ATP) (EC 2.7.1.1, 2.7.1.4), encoded by ERR1022462.contigs.RAST.CDS.1528 or ERR1022462.contigs.RAST.CDS.2921 or ERR1022462.contigs.RAST.CDS.1173 or ERR1022462.contigs.RAST.CDS.1762.
- D-glucose <=> D-Fructose in the cytoplasm. xylose isomerase (EC 5.3.1.5), encoded by ERR1022462.contigs.RAST.CDS.1472.

Genes: ERR1022462.contigs.RAST.CDS.2315, ERR1022462.contigs.RAST.CDS.3373, ERR1022462.contigs.RAST.CDS.118, ERR1022462.contigs.RAST.CDS.1370, ERR1022462.contigs.RAST.CDS.117, ERR1022462.contigs.RAST.CDS.1371, ERR1022462.contigs.RAST.CDS.1528, ERR1022462.contigs.RAST.CDS.2921, ERR1022462.contigs.RAST.CDS.1173, ERR1022462.contigs.RAST.CDS.1762, ERR1022462.contigs.RAST.CDS.3511, ERR1022462.contigs.RAST.CDS.2762, ERR1022462.contigs.RAST.CDS.1048, ERR1022462.contigs.RAST.CDS.551, ERR1022462.contigs.RAST.CDS.899, ERR1022462.contigs.RAST.CDS.1119, ERR1022462.contigs.RAST.CDS.4238, ERR1022462.contigs.RAST.CDS.4239, ERR1022462.contigs.RAST.CDS.4236, ERR1022462.contigs.RAST.CDS.380, ERR1022462.contigs.RAST.CDS.1472